Aromatic Compounds Degradation, B Ketoadipate pathway in Crocosphaera watsonii WH 8501
Subsystem of EMBL GEMs Crocosphaera watsonii WH 8501, a genome-scale metabolic model of Crocosphaera watsonii WH 8501. It holds 5 reactions and 1 gene.
The model file names no subsystems; reactions are grouped by the subsystem or pathway that their identifiers have in BiGG, VMH, KEGG or MetaCyc, so a group may be only a fragment of its pathway.

1. Dehydroshikimate dehydratase (DHSKDH), EC 4.2.1.118
   3-Dehydroshikimate -> H2O + 3,4-Dihydroxybenzoate  (cytosol)

2. Protocatechuate 3 4 dioxygenase (PCADYOX), EC 1.13.11.3
   O2 + 3,4-Dihydroxybenzoate -> 2 H+ + Cis,cis-Butadiene-1,2,4-tricarboxylate  (cytosol)

3. MUCCY kt (MUCCY_kt), EC 5.5.1.2
   H+ + Cis,cis-Butadiene-1,2,4-tricarboxylate -> 4-Carboxymuconolactone  (cytosol)

4. 4CMLCL kt (4CMLCL_kt), EC 4.1.1.44
   H+ + 4-Carboxymuconolactone -> CO2 + 5-Oxo-4,5-dihydrofuran-2-acetate  (cytosol)

5. 3-oxoadipate enol-lactone hydrolase (OXOAEL), EC 3.1.1.24
   H2O + 5-Oxo-4,5-dihydrofuran-2-acetate -> H+ + 3-Oxoadipate  (cytosol)
   Genes: WH8501_RS27795 [WP_007306795_1]